# Bradyrhizobium sp. RDT46

Carbohydrate-active enzymes of this genome, by CAZy family (locus or protein name [GenBank protein]).
Taxonomy ID: 3341829
Lineage: cellular organisms; Bacteria; Pseudomonadati; Pseudomonadota; Alphaproteobacteria; Hyphomicrobiales; Nitrobacteraceae; Bradyrhizobium
Glycoside Hydrolases (GH) in 40 proteins; GlycosylTransferases (GT) in 49 proteins; Carbohydrate Esterases (CE) in 7 proteins; Carbohydrate-Binding Modules (CBM) in 5 proteins

GH1 (1): ACETMP_21610 [XHA09341.1]
GH3 (1): ACETMP_07500 (NagZ) [XHA12514.1]
GH5 (1): ACETMP_26460 [XHA14271.1]
GH10 (1): ACETMP_16725 [XHA14055.1]
GH13 (5): ACETMP_24910 [XHA09899.1]; ACETMP_30110 (TreS) [XHA10766.1]; ACETMP_30090 (TreY) [XHA10763.1]; ACETMP_30115 [XHA10767.1]; ACETMP_09450 [XHA12826.1]
GH15 (1): ACETMP_30125 [XHA10769.1]
GH17 (1): ACETMP_07080 [XHA12445.1]
GH17+GT2 (1): ACETMP_07090 [XHA12447.1]
GH23 (7): ACETMP_10050 [XHA12926.1]; ACETMP_02470 [XHA11689.1]; ACETMP_30610 [XHA10852.1]; ACETMP_14170 [XHA13610.1]; ACETMP_15785 [XHA13882.1]; ACETMP_09220 [XHA14136.1]; ACETMP_07575 [XHA12529.1]
GH25 (1): ACETMP_22155 [XHA09436.1]
GH39 (1): ACETMP_15825 (fragment) [XHA13890.1]
GH50 (1): ACETMP_21605 (fragment) [XHA09340.1]
GH71 (2): ACETMP_16115 (fragment) [XHA13943.1]; ACETMP_16120 [XHA13944.1]
GH77 (1): ACETMP_30120 (MalQ) [XHA10768.1]
GH102 (1): ACETMP_23740 [XHA09704.1]
GH103 (7): ACETMP_28300 [XHA14292.1]; ACETMP_17510 [XHA08633.1]; ACETMP_07380 [XHA12493.1]; ACETMP_05725 [XHA12218.1]; ACETMP_15500 [XHA13831.1]; ACETMP_30480 [XHA10828.1]; ACETMP_10695 [XHA13033.1]
GH176 (1): ACETMP_13965 [XHA13575.1]
GH186 (1): ACETMP_16590 [XHA14029.1]
GHnc (1): ACETMP_15840 [XHA13893.1]
GT1 (2): ACETMP_21950 [XHA09401.1]; ACETMP_14340 [XHA13639.1]
GT2 (12): ACETMP_16585 (MdoH) [XHA14028.1]; ACETMP_03170 [XHA11799.1]; ACETMP_18620 [XHA08824.1]; ACETMP_00220 [XHA11322.1]; ACETMP_09740 [XHA12876.1]; ACETMP_28780 [XHA10540.1]; ACETMP_18625 [XHA08825.1]; ACETMP_18425 [XHA08792.1]; ACETMP_01915 [XHA11599.1]; ACETMP_09675 [XHA12863.1]; ACETMP_06140 [XHA12291.1]; ACETMP_08415 [XHA12666.1]
GT4 (16): ACETMP_15830 [XHA13891.1]; ACETMP_16135 [XHA13947.1]; ACETMP_00170 [XHA11314.1]; ACETMP_16085 [XHA13937.1]; ACETMP_08505 [XHA12677.1]; ACETMP_00235 (fragment) [XHA11325.1]; ACETMP_15815 [XHA13888.1]; ACETMP_11495 [XHA14156.1]; ACETMP_29445 [XHA10650.1]; ACETMP_13975 [XHA13577.1]; ACETMP_00555 [XHA11384.1]; ACETMP_15810 [XHA13887.1]; ACETMP_00255 [XHA11329.1]; ACETMP_00175 [XHA11315.1]; ACETMP_15860 [XHA13897.1]; ACETMP_00680 [XHA11403.1]
GT20 (1): ACETMP_21140 [XHA09262.1]
GT26 (2): ACETMP_18640 [XHA08828.1]; ACETMP_09735 [XHA12875.1]
GT28 (1): ACETMP_30850 (MurG) [XHA14316.1]
GT30 (1): ACETMP_18360 [XHA08781.1]
GT32 (1): ACETMP_22980 [XHA09578.1]
GT35 (1): ACETMP_20035 [XHA09073.1]
GT39 (1): ACETMP_15645 [XHA14193.1]
GT41 (1): ACETMP_06195 [XHA12300.1]
GT51 (4): ACETMP_05370 [XHA12163.1]; ACETMP_25135 (MtgA) [XHA09934.1]; ACETMP_24960 [XHA09906.1]; ACETMP_06125 (PbpC) [XHA14113.1]
GT121 (1): ACETMP_00575 [XHA11386.1]
GTnc (4): ACETMP_09730 (WecB) [XHA12874.1]; ACETMP_15160 [XHA13775.1]; ACETMP_09690 [XHA12866.1]; ACETMP_00215 [XHA11321.1]
CE1 (1): ACETMP_24900 [XHA09898.1]
CE4 (5): ACETMP_32560 (PuuE) [XHA11169.1]; ACETMP_23350 [XHA09645.1]; ACETMP_04730 [XHA12059.1]; ACETMP_09365 [XHA12812.1]; ACETMP_09360 [XHA12811.1]
CE11 (1): ACETMP_30885 (LpxC) [XHA10897.1]
CBM48+GH13 (4): ACETMP_04305 (GlgX) [XHA11994.1]; ACETMP_30105 (GlgB) [XHA10765.1]; ACETMP_04315 (TreZ) [XHA11996.1]; ACETMP_30095 (TreZ) [XHA10764.1]
CBM50 (1): ACETMP_21320 [XHA09292.1]